Organism: Daucus carota
Source: MapMan bin assignment (PLAZA 5.0)

Genes assigned to this bin (1):
- DCAR_004323

MapMan bin: Cell cycle organisation > DNA replication > maturation > ribonuclease H2 complex > subunit C
Identifier: 13.2.4.1.3
Parent bin: Cell cycle organisation > DNA replication > maturation > ribonuclease H2 complex
